Free fatty acid receptors

Organism: Rattus norvegicus
Source: Reactome R-RNO-444209

Inferred computationally, by protein orthology, from the curated human pathway; names of forms and residue numbers follow that pathway's proteins.

Evidence (PubMed): 19630535, 17052194, 15684720

Parent pathway: Class A/1 (Rhodopsin-like receptors)

Steps (the source gives no order):

Step 1: Receptor FFAR2 binds carboxylates
Inputs: FFAR2 ligands [extracellular region] + FFAR2 [plasma membrane]
Outputs: FFAR2:FFAR2 ligands [plasma membrane]
Where:
  FFAR2 ligands = any of CH3COO-, C2H5COO-, BUT, Valerate, HXA, HCOOH
  CH3COO- = acetic acid
  C2H5COO- = propionic acid
  BUT = butyrate
  HXA = hexanoate
  HCOOH = formate
  FFAR2:FFAR2 ligands = complex of FFAR2 ligands, FFAR2
Evidence (PubMed): 12496283

Step 2: Receptor FFAR1 binds free fatty acids
Inputs: FFAR1 [plasma membrane] + FFAR1 ligands [extracellular region]
Outputs: FFAR1:FFAR1 ligands [plasma membrane]
Where:
  FFAR1 ligands = any of PALM, pentadecanoate, OLEA, DDCX
  PALM = hexadecanoate
  OLEA = oleate
  DDCX = dodecanoate
  FFAR1:FFAR1 ligands = complex of FFAR1, FFAR1 ligands
Evidence (PubMed): 12496284

Step 3: Receptor FFAR3 binds carboxylates
Inputs: FFAR3 [plasma membrane] + FFAR3 ligands [extracellular region]
Outputs: FFAR3:FFAR3 ligands [plasma membrane]
Where:
  FFAR3 ligands = any of BUT, C2H5COO-, Valerate, CH3COO-, HCOOH
  FFAR3:FFAR3 ligands = complex of FFAR3, FFAR3 ligands
Evidence (PubMed): 12496283

Members (3): Ffar1, Ffar2, Ffar3